Organism: Pan troglodytes

Receptors in cell-cell communication lists:
CADM3: listed by ConnectomeDB2025; inferred from the human pair; PMID 15741237
CD96: listed by ConnectomeDB2025; inferred from the human pair; PMID 17971293, 30759143
FGFR1: listed by ConnectomeDB2025; inferred from the human pair; PMID 22955284
[this ligand]: listed by ConnectomeDB2025; inferred from the human pair; PMID 12011057
NECTIN3: listed by ConnectomeDB2025; inferred from the human pair; PMID 11544254, 12011057
NECTIN4: listed by ConnectomeDB2025; inferred from the human pair; PMID 11544254, 12011057

Ligand: NECTIN1